AMP biosynthesis via de novo pathway in Salicibibacter cibarius

Class: Purine metabolism. Proteins placed by automatic annotation (unreviewed entries).

Sub-pathway: AMP from IMP
Step 1 of 2: adenylosuccinate synthase (EC 6.3.4.4). Genes: purA (HUG15_22535, A0A7T6Z7H2)
  IMP + L-aspartate + GTP = N(6)-(1,2-dicarboxyethyl)-AMP + GDP + phosphate + 2 H(+) [RHEA:15753]
Step 2 of 2: adenylosuccinate lyase (EC 4.3.2.2). Genes: purB (HUG15_06910, A0A7T6Z1N0)
  (2S)-2-[5-amino-1-(5-phospho-beta-D-ribosyl)imidazole-4-carboxamido]succinate = 5-amino-1-(5-phospho-beta-D-ribosyl)imidazole-4-carboxamide + fumarate [RHEA:23920]
  N(6)-(1,2-dicarboxyethyl)-AMP = fumarate + AMP [RHEA:16853]
